S-adenosyl-L-methionine biosynthesis in Fructilactobacillus lindneri DSM 20690 = JCM 11027

Class: Amino-acid biosynthesis. Proteins placed by automatic annotation (unreviewed entries).

Sub-pathway: S-adenosyl-L-methionine from L-methionine
Step 1 of 1: methionine adenosyltransferase (EC 2.5.1.6). Genes: metK (IV52_GL000266, A0A0R2K2V0)
  L-methionine + ATP + H2O = S-adenosyl-L-methionine + phosphate + diphosphate [RHEA:21080]
